1,4-dihydroxy-2-naphthoate biosynthesis in Liquorilactobacillus cacaonum DSM 21116

Class: Quinol/quinone metabolism. Proteins placed by automatic annotation (unreviewed entries).

Sub-pathway: 1,4-dihydroxy-2-naphthoate from chorismate
Step 2 of 7: 2-succinyl-5-enolpyruvyl-6-hydroxy-3-cyclohexene-1-carboxylic-acid synthase (EC 2.2.1.9). Genes: menD (FC80_GL001553, A0A0R2CLZ9)
  isochorismate + 2-oxoglutarate + H(+) = 5-enolpyruvoyl-6-hydroxy-2-succinyl-cyclohex-3-ene-1-carboxylate + CO2 [RHEA:25593]
Step 3 of 7: 2-succinyl-6-hydroxy-2,4-cyclohexadiene-1-carboxylate synthase (EC 4.2.99.20). Genes: menH (FC80_GL001554, A0A0R2CX69)
  5-enolpyruvoyl-6-hydroxy-2-succinyl-cyclohex-3-ene-1-carboxylate = (1R,6R)-6-hydroxy-2-succinyl-cyclohexa-2,4-diene-1-carboxylate + pyruvate [RHEA:25597]
Step 5 of 7: o-succinylbenzoate--CoA ligase (EC 6.2.1.26). Genes: menE (FC80_GL001663, A0A0R2CSQ6)
  2-succinylbenzoate + ATP + CoA = 2-succinylbenzoyl-CoA + AMP + diphosphate [RHEA:17009]
Step 6 of 7: 1,4-dihydroxy-2-naphthoyl-CoA synthase (EC 4.1.3.36). Genes: menB (FC80_GL001662, A0A0R2CZB8)
  2-succinylbenzoyl-CoA + H(+) = 1,4-dihydroxy-2-naphthoyl-CoA + H2O [RHEA:26562]

Not placed at a step:
Other members. Genes: FC80_GL001723 (A0A0R2CDR9), FC80_GL001555 (A0A0R2CMV3)
